Iron-sulfur cluster biosynthesis in Aspergillus tamarii

Class: Cofactor biosynthesis. Proteins placed by automatic annotation (unreviewed entries).

Other members. Genes: BDV40DRAFT_279124 (A0A5N6UET7)
